Organism: Petunia axillaris
Source: MapMan bin assignment (PLAZA 5.0)

Genes assigned to this bin (4):
Peaxi162Scf00070g00017, Peaxi162Scf00119g00138, Peaxi162Scf01024g00121, Peaxi162Scf01024g00123

MapMan bin: Protein homeostasis > proteolysis > metallopeptidase activities > aminopeptidase activities > M1-class neutral/aromatic-hydroxyl amino acid aminopeptidase
Identifier: 19.4.5.6.5
Parent bin: Protein homeostasis > proteolysis > metallopeptidase activities > aminopeptidase activities
